Glycolysis / Gluconeogenesis - Symphalangus syndactylus (siamang)
KEGG pathway ssyn00010
Organism: Symphalangus syndactylus (siamang) (Eukaryotes > Animals > Mammals > Primates)
Derived from the reference map by orthology, which does not show that the pathway is active here.
Class: Metabolism > Carbohydrate metabolism

Glycolysis is the process of converting glucose into pyruvate and generating small amounts of ATP (energy) and NADH (reducing power). It is a central pathway that produces important precursor metabolites: six-carbon compounds of glucose-6P and fructose-6P and three-carbon compounds of glycerone-P, glyceraldehyde-3P, glycerate-3P, phosphoenolpyruvate, and pyruvate. Acetyl-CoA, another important precursor metabolite, is produced by oxidative decarboxylation of pyruvate. When the enzyme genes of this pathway are examined in completely sequenced genomes, the reaction steps of three-carbon compounds from glycerone-P to pyruvate form a conserved core module, which is found in almost all organisms and which sometimes contains operon structures in bacterial genomes. Gluconeogenesis is a synthesis pathway of glucose from noncarbohydrate precursors. It is essentially a reversal of glycolysis with minor variations of alternative paths.

## Glycolysis (Embden-Meyerhof pathway), glucose => pyruvate (module M00001, complete in this genome)
1) alpha-D-Glucose => alpha-D-Glucose 6-phosphate. ATP + alpha-D-Glucose <=> ADP + alpha-D-Glucose 6-phosphate (R01786, EC 2.7.1.1, 2.7.1.2). Catalysed by hexokinase: HK2 (129461764), 129475469, HKDC1 (129480585), HK1 (129480586), HK3 (129485964); glucokinase: GCK (129489968). Alternatively: alpha-D-Glucose + ADP <=> alpha-D-Glucose 6-phosphate + AMP (R09085, EC 2.7.1.147). Catalysed by ADP-dependent glucokinase: ADPGK (129482290).
2) alpha-D-Glucose 6-phosphate <=> D-Fructose 6-phosphate (R13199, EC 5.3.1.9). Catalysed by glucose-6-phosphate isomerase: GPI (129460645).
3) D-Fructose 6-phosphate => D-Fructose 1,6-bisphosphate. ATP + D-Fructose 6-phosphate <=> ADP + D-Fructose 1,6-bisphosphate (R00756, EC 2.7.1.11). Catalysed by 6-phosphofructokinase 1: PFKL (129483073), PFKM (129491155), PFKP (129491818).
4) D-Fructose 1,6-bisphosphate <=> Glycerone phosphate + D-Glyceraldehyde 3-phosphate (R01068, EC 4.1.2.13). Catalysed by fructose-bisphosphate aldolase, class I: ALDOC (129470661), ALDOB (129479093), ALDOA (129492525).
5) Glycerone phosphate <=> D-Glyceraldehyde 3-phosphate. D-Glyceraldehyde 3-phosphate <=> Glycerone phosphate (R01015, EC 5.3.1.1). Catalysed by triosephosphate isomerase (TIM): TPI1 (129483457).
6) D-Glyceraldehyde 3-phosphate <=> 3-Phospho-D-glyceroyl phosphate. D-Glyceraldehyde 3-phosphate + Orthophosphate + NAD+ <=> 3-Phospho-D-glyceroyl phosphate + NADH + H+ (R01061, EC 1.2.1.12). Catalysed by glyceraldehyde 3-phosphate dehydrogenase (phosphorylating): GAPDH (129483483), 129488774, 129488790, 129491599, 134732968; glyceraldehyde-3-phosphate dehydrogenase (phosphorylating), spermatogenic: GAPDHS (129461152).
7) 3-Phospho-D-glyceroyl phosphate <=> 3-Phospho-D-glycerate. ATP + 3-Phospho-D-glycerate <=> ADP + 3-Phospho-D-glyceroyl phosphate (R01512, EC 2.7.2.3). Catalysed by phosphoglycerate kinase: PGK2 (129473406), PGK1 (129476487).
8) 3-Phospho-D-glycerate <=> 2-Phospho-D-glycerate. 2-Phospho-D-glycerate <=> 3-Phospho-D-glycerate (R01518, EC 5.4.2.11). Catalysed by 2,3-bisphosphoglycerate-dependent phosphoglycerate mutase: PGAM1 (129468235), 129485233, PGAM2 (129489975), 129490429; bisphosphoglycerate/phosphoglycerate mutase: BPGM (129485029).
9) 2-Phospho-D-glycerate <=> Phosphoenolpyruvate. 2-Phospho-D-glycerate <=> Phosphoenolpyruvate + H2O (R00658, EC 4.2.1.11). Catalysed by enolase 1/2/3: ENO3 (129470127), ENO1 (129472626), 129479689, ENO2 (129483455); enolase 4: ENO4 (129465665).
10) Phosphoenolpyruvate => Pyruvate. ATP + Pyruvate <=> ADP + Phosphoenolpyruvate (R00200, EC 2.7.1.40). Catalysed by pyruvate kinase: 129466482, PKM (129482300); pyruvate kinase isozymes R/L: PKLR (134734397).

## Gluconeogenesis, oxaloacetate => fructose-6P (module M00003, complete in this genome)
1) Oxaloacetate => Phosphoenolpyruvate. GTP + Oxaloacetate <=> GDP + Phosphoenolpyruvate + CO2 (R00431, EC 4.1.1.32). Catalysed by phosphoenolpyruvate carboxykinase (GTP): PCK1 (129474460), PCK2 (129489325). Alternatively: ITP + Oxaloacetate <=> IDP + Phosphoenolpyruvate + CO2 (R00726, EC 4.1.1.32). Catalysed by phosphoenolpyruvate carboxykinase (GTP): PCK1, PCK2.
2) Phosphoenolpyruvate <=> 2-Phospho-D-glycerate. Reaction R00658 (ENO3, ENO1, 129479689, ENO2, ENO4), as in step 9 of module M00001.
3) 2-Phospho-D-glycerate <=> 3-Phospho-D-glycerate. Reaction R01518 (PGAM1, 129485233, PGAM2, 129490429, BPGM), as in step 8 of module M00001.
4) 3-Phospho-D-glycerate <=> 3-Phospho-D-glyceroyl phosphate. Reaction R01512 (PGK2, PGK1), as in step 7 of module M00001.
5) 3-Phospho-D-glyceroyl phosphate <=> D-Glyceraldehyde 3-phosphate. Reaction R01061 (GAPDH, 129488774, 129488790, 129491599, 134732968, GAPDHS), as in step 6 of module M00001.
6) D-Glyceraldehyde 3-phosphate <=> Glycerone phosphate. Reaction R01015 (TPI1), as in step 5 of module M00001.
7) Glycerone phosphate + D-Glyceraldehyde 3-phosphate <=> D-Fructose 1,6-bisphosphate. Reaction R01068 (ALDOC, ALDOB, ALDOA), as in step 4 of module M00001.
8) D-Fructose 1,6-bisphosphate => D-Fructose 6-phosphate. D-Fructose 1,6-bisphosphate + H2O <=> D-Fructose 6-phosphate + Orthophosphate (R00762, EC 3.1.3.11). Catalysed by fructose-1,6-bisphosphatase I: FBP2 (129479175), FBP1 (129479176).

## Pyruvate oxidation, pyruvate => acetyl-CoA (module M00307, complete in this genome)
1) Pyruvate + Thiamin diphosphate => 2-(alpha-Hydroxyethyl)thiamine diphosphate. Pyruvate + Thiamin diphosphate <=> 2-(alpha-Hydroxyethyl)thiamine diphosphate + CO2 (R00014, EC 1.2.4.1). Catalysed by pyruvate dehydrogenase E1 component subunit alpha: PDHA1 (129475487), PDHA2 (129491695); pyruvate dehydrogenase E1 component subunit beta: PDHB (129479610).
2) 2-(alpha-Hydroxyethyl)thiamine diphosphate + Enzyme N6-(lipoyl)lysine <=> [Dihydrolipoyllysine-residue acetyltransferase] S-acetyldihydrolipoyllysine + Thiamin diphosphate (R03270, EC 1.2.4.1). Catalysed by pyruvate dehydrogenase E1 component subunit alpha: PDHA1, PDHA2; pyruvate dehydrogenase E1 component subunit beta: PDHB.
3) [Dihydrolipoyllysine-residue acetyltransferase] S-acetyldihydrolipoyllysine <=> Acetyl-CoA + Enzyme N6-(dihydrolipoyl)lysine. Acetyl-CoA + Enzyme N6-(dihydrolipoyl)lysine <=> CoA + [Dihydrolipoyllysine-residue acetyltransferase] S-acetyldihydrolipoyllysine (R02569, EC 2.3.1.12). Catalysed by pyruvate dehydrogenase E2 component (dihydrolipoyllysine-residue acetyltransferase): DLAT (129479649).
- Alternative to steps 1-3: Pyruvate => Acetyl-CoA. Pyruvate + CoA + NAD+ <=> Acetyl-CoA + CO2 + NADH + H+ (R00209, EC 1.2.1.104). Catalysed by pyruvate dehydrogenase E1 component subunit alpha: PDHA1, PDHA2; pyruvate dehydrogenase E1 component subunit beta: PDHB; dihydrolipoyl dehydrogenase: DLD (129484887); pyruvate dehydrogenase E2 component (dihydrolipoyllysine-residue acetyltransferase): DLAT.
4) Enzyme N6-(dihydrolipoyl)lysine <=> Enzyme N6-(lipoyl)lysine. Enzyme N6-(dihydrolipoyl)lysine + NAD+ <=> Enzyme N6-(lipoyl)lysine + NADH + H+ (R07618, EC 1.8.1.4). Catalysed by dihydrolipoyl dehydrogenase: DLD.

## Further reactions
- alpha-D-Glucose <=> beta-D-Glucose (R01602, EC 5.1.3.3). Catalysed by aldose 1-epimerase: GALM (129462893).
- beta-D-Glucose => beta-D-Glucose 6-phosphate. ATP + beta-D-Glucose <=> ADP + beta-D-Glucose 6-phosphate (R01600, EC 2.7.1.1, 2.7.1.2). Catalysed by hexokinase: HK2, 129475469, HKDC1, HK1, HK3; glucokinase: GCK.
- beta-D-Glucose <=> beta-D-Glucose 6-phosphate. beta-D-Glucose + ADP <=> beta-D-Glucose 6-phosphate + AMP (R09086, EC 2.7.1.147). Catalysed by ADP-dependent glucokinase: ADPGK.
- alpha-D-Glucose 6-phosphate => alpha-D-Glucose. alpha-D-Glucose 6-phosphate + H2O <=> alpha-D-Glucose + Orthophosphate (R01788, EC 3.1.3.9). Catalysed by glucose-6-phosphatase: G6PC3 (129469548), G6PC1 (129470313), G6PC2 (129489389).
- alpha-D-Glucose 6-phosphate <=> beta-D-Glucose 6-phosphate (R02739, EC 5.3.1.9). Catalysed by glucose-6-phosphate isomerase: GPI.
- alpha-D-Glucose 6-phosphate <=> beta-D-Fructose 6-phosphate (R02740, EC 5.3.1.9). Catalysed by glucose-6-phosphate isomerase: GPI.
- 3-Phospho-D-glyceroyl phosphate <=> 2,3-Bisphospho-D-glycerate (R01662, EC 5.4.2.4). Catalysed by bisphosphoglycerate/phosphoglycerate mutase: BPGM.
- 2,3-Bisphospho-D-glycerate <=> 3-Phospho-D-glycerate. 2,3-Bisphospho-D-glycerate + Protein histidine <=> 3-Phospho-D-glycerate + Protein N(tau)-phospho-L-histidine (R01516, EC 5.4.2.11). Catalysed by bisphosphoglycerate/phosphoglycerate mutase: BPGM.
- 2,3-Bisphospho-D-glycerate => 2-Phospho-D-glycerate. 2,3-Bisphospho-D-glycerate + H2O <=> 2-Phospho-D-glycerate + Orthophosphate (R09532, EC 3.1.3.80). Catalysed by multiple inositol-polyphosphate phosphatase / 2,3-bisphosphoglycerate 3-phosphatase: MINPP1 (129480492).
- Acetate => Acetyl-CoA. ATP + Acetate + CoA <=> AMP + Diphosphate + Acetyl-CoA (R00235, EC 6.2.1.1). Catalysed by acetyl-CoA synthetase: ACSS1 (129474367), ACSS2 (129474535).
- Acetaldehyde <=> Acetate. Acetaldehyde + NAD+ + H2O <=> Acetate + NADH + H+ (R00710, EC 1.2.1.3). Catalysed by aldehyde dehydrogenase (NAD+): ALDH2 (129460614), ALDH3A2 (129462227), ALDH1B1 (129490141); aldehyde dehydrogenase family 9 member A1: ALDH9A1 (134733979); aldehyde dehydrogenase family 7 member A1: ALDH7A1 (129493236).
- Acetaldehyde <=> Acetate. Acetaldehyde + NADP+ + H2O <=> Acetate + NADPH + H+ (R00711, EC 1.2.1.5). Catalysed by aldehyde dehydrogenase (NAD(P)+): ALDH3A1 (129462866), ALDH3B1 (129478663), ALDH3B2 (129478708).
- (S)-Lactate <=> Pyruvate. (S)-Lactate + NAD+ <=> Pyruvate + NADH + H+ (R00703, EC 1.1.1.27). Catalysed by L-lactate dehydrogenase: 129475739, LDHAL6B (129482457), LDHB (129483266), LDHAL6A (129484347), LDHA (129484348), LDHC (129484349), 129490385.
- Ethanol <=> Acetaldehyde. Ethanol + NADP+ <=> Acetaldehyde + NADPH + H+ (R00746, EC 1.1.1.2). Catalysed by alcohol dehydrogenase (NADP+): AKR1A1 (129469095).
- Ethanol <=> Acetaldehyde. Ethanol + NAD+ <=> Acetaldehyde + NADH + H+ (R00754, EC 1.1.1.1). Catalysed by S-(hydroxymethyl)glutathione dehydrogenase / alcohol dehydrogenase: ADH5 (129492091); alcohol dehydrogenase 1/7: ADH7 (129492082), 129492085, 129492086, ADH1B (129492092); alcohol dehydrogenase 6: ADH6 (129492087); alcohol dehydrogenase 4: ADH4 (129492084).
- D-Glucose 1-phosphate <=> alpha-D-Glucose 6-phosphate (R00959, EC 5.4.2.2). Catalysed by phosphoglucomutase: PGM1 (129458637); phosphoglucomutase / phosphopentomutase: PGM2 (129464875).

## Modules complete in this genome
- Glycolysis, core module involving three-carbon compounds (M00002)
- Gluconeogenesis, oxaloacetate => fructose-6P (M00003)
- Glycolysis (Embden-Meyerhof pathway), glucose => pyruvate (M00001)
- Pyruvate oxidation, pyruvate => acetyl-CoA (M00307)
